A KEGG organism pathway
Organism: Micromonas commoda (Eukaryotes > Plants > Green algae > Mamiellophyceae)
Projected from a reference pathway through KEGG orthologs, so not all of it need apply to this organism.

## Genes
MICPUN_63574: predicted protein [K14320]
MICPUN_50155: predicted protein [K18723]
MICPUN_56036: predicted protein [K18655; EC 5.6.2.7]
MICPUN_56697: predicted protein [K14298]
MICPUN_57500: predicted protein [K14297]
MICPUN_99528: predicted protein [K14318]
MICPUN_81846: predicted protein [K14319]
MICPUN_63982: predicted protein [K10577]
MICPUN_93648: predicted protein [K10577]
MICPUN_97341: predicted protein [K10577]
MICPUN_61691: predicted protein [K14304]
MICPUN_95648: predicted protein [K14004]
MICPUN_102536: predicted protein [K14301]
MICPUN_103707: predicted protein [K14300]
MICPUN_61855: predicted protein [K14308]
MICPUN_60644: predicted protein [K14311]
MICPUN_59845: predicted protein [K14312]
MICPUN_109602: predicted protein [K20724]
MICPUN_62408: predicted protein [K09291]
MICPUN_61478: hypothetical protein [K14295]
MICPUN_95291: predicted protein [K15042]
MICPUN_82956: predicted protein [K14293]
MICPUN_65382: predicted protein [K18752]
MICPUN_63848: predicted protein [K15436]
MICPUN_102733: predicted protein [K20221]
MICPUN_64789: predicted protein [K20221]
MICPUN_80369: predicted protein [K20222]
MICPUN_88792: predicted protein [K20223]
MICPUN_101153: predicted protein [K20224]
MICPUN_113598: mRNA cap enzyme [K13151]
XPO1 (MICPUN_106897): exportin1 protein [K14290]
MICPUN_97954: predicted protein [K18423]
MICPUN_62910: predicted protein [K14288]
MICPUN_103198: predicted protein [K25203]
MICPUN_58090: predicted protein [K14289]
MICPUN_95059: predicted protein [K18460]
MICPUN_82870: predicted protein [K07936]
TEF1.1 (MICPUN_91047): translation elongation factor EF-1alpha/Tu [K03231]
TEF1.2 (MICPUN_91112): translation elongation factor EF-1alpha/Tu [K03231]
MICPUN_56144: predicted protein [K12882]
MICPUN_73957: predicted protein [K12883]
MICPUN_64576: predicted protein [K07562]
MICPUN_80228: predicted protein [K12876]
MICPUN_85854: predicted protein [K12877]
MICPUN_97077: predicted protein [K13025; EC 5.6.2.7]
MICPUN_63440: predicted protein [K14325]
MICPUN_52676: predicted protein [K13114]
MICPUN_58110: predicted protein [K14327]
MICPUN_59588: predicted protein [K14328]
MICPUN_109373: predicted protein [K12812; EC 5.6.2.7]
MICPUN_107842: splicing factor PWI domain-containing protein [K13171]
MICPUN_88394: predicted protein [K12878]
THO2 (MICPUN_107427): predicted protein [K12879]
MICPUN_61488: predicted protein [K13174]
MICPUN_60648: predicted protein [K13175]
MICPUN_72375: predicted protein [K13176]
MICPUN_77396: predicted protein [K12880]

Name of this pathway: Nucleocytoplasmic transport - Micromonas commoda
KEGG pathway mis03013
Class: Genetic Information Processing > Translation
